# protein > synthesis > elongation;amino acid metabolism > misc

Organism: Chlamydomonas reinhardtii
Source: MapMan bin assignment (MapMan 3, JGI v5.5)

Genes assigned to this bin (1):
- CHLRE_01g012900v5 (uncharacterized protein)

Parent bin: protein > synthesis > elongation;amino acid metabolism
